Protein biosynthesis > ribosome biogenesis > large ribosomal subunit (LSU) > LSU proteome > component RPL6
Brassica napus, MapMan bin assignment (PLAZA 5.0)

Identifier: 17.1.2.1.4
Parent bin: Protein biosynthesis > ribosome biogenesis > large ribosomal subunit (LSU) > LSU proteome

Genes assigned to this bin (11):
A02p19060, A06p14580, A07p39930, A08p30360, A09p59900, C02p31560, C05p16810, C06p33650, C06p48160, C08p18690, C08p43330
